O-Antigen repeat unit biosynthesis - Antiquaquibacter oligotrophicus
KEGG pathway aog00542
Organism: Antiquaquibacter oligotrophicus (Prokaryotes > Bacteria > Actinomycetota > Antiquaquibacter)
Derived from the reference map by orthology, which does not show that the pathway is active here.
Class: Metabolism > Glycan biosynthesis and metabolism

Genes
- LH407_02350: undecaprenyl/decaprenyl-phosphate alpha-N-acetylglucosaminyl 1-phosphate transferase [K02851; EC 2.7.8.33, 2.7.8.35]
